One subsystem of EMBL GEMs Streptomonospora alba YIM 90003, a genome-scale metabolic model of Streptomonospora alba YIM 90003: 5 reactions and 5 genes.
The model file names no subsystems; reactions are grouped by the subsystem or pathway that their identifiers have in BiGG, VMH, KEGG or MetaCyc, so a group may be only a fragment of its pathway.

1. Murein D,D-carboxypeptidase (murein5p4p) (periplasm), EC 3.4.16.4
   H2O + Two linked disacharide pentapeptide and tetrapeptide murein units (uncrosslinked, middle of chain) -> D-Alanine + Two linked disacharide tetrapeptide murein units (uncrosslinked, middle of chain)  (periplasm)
   Genes: WP_040273983.1

2. Murein polymerizing transglycosylase
   2 Undecaprenyl-diphospho-N-acetylmuramoyl-(N-acetylglucosamine)-L-ala-D-glu-meso-2,6-diaminopimeloyl-D-ala-D-ala [cytosol] -> 2 H+ [cytosol] + 2 Undecaprenyl diphosphate [cytosol] + Two linked disacharide pentapeptide murein units (uncrosslinked, middle of chain) [periplasm]
   Genes: WP_040272694.1 or WP_040273285.1 or WP_052809737.1

3. Murein crosslinking transpeptidase 1A:(A2pm->D-ala) (periplasm)
   Two linked disacharide pentapeptide murein units (uncrosslinked, middle of chain) -> D-Alanine + Two disacharide linked murein units, pentapeptide crosslinked tetrapeptide (A2pm->D-ala) (middle of chain)  (periplasm)
   Genes: WP_040274222.1 or WP_052809737.1

4. Murein crosslinking transpeptidase 1B:(A2pm->A2pm) (periplasm)
   Two linked disacharide pentapeptide murein units (uncrosslinked, middle of chain) -> D-Alanyl-D-alanine + Two disacharide linked murein units, pentapeptide corsslinked tripeptide (A2pm->A2pm) (middle of chain)  (periplasm)
   Genes: WP_040274222.1 or WP_052809737.1

5. Murein L,D-carboxypeptidase (murein5px3p) (periplasm), EC 3.4.17.13
   H2O + Two disacharide linked murein units, pentapeptide corsslinked tripeptide (A2pm->A2pm) (middle of chain) -> D-Alanyl-D-alanine + Two disacharide linked murein units, tripeptide crosslinked tripeptide (A2pm->A2pm) (middle of chain)  (periplasm)

Genes: WP_040274222.1, WP_052809737.1, WP_040273983.1, WP_040272694.1, WP_040273285.1

Subsystem: Murein Biosynthesis